Selenocysteinyl-tRNA(Sec) biosynthesis in Halorarum salinum

Class: Aminoacyl-tRNA biosynthesis. Proteins placed by automatic annotation (unreviewed entries).

Sub-pathway: L-seryl-tRNA(Sec) from L-serine and tRNA(Sec)
Step 1 of 1: serine--tRNA ligase (EC 6.1.1.11). Genes: serS (HUG12_05790, A0A7D5L9P9)
  tRNA(Ser) + L-serine + ATP = L-seryl-tRNA(Ser) + AMP + diphosphate + H(+) [RHEA:12292]
  tRNA(Sec) + L-serine + ATP = L-seryl-tRNA(Sec) + AMP + diphosphate + H(+) [RHEA:42580]
